293424.7 (emmamglass/bacterialvaginosis_interactions), a genome-scale metabolic model of uncultured Gardnerella sp.: subsystems with one or two reactions
The model file names no subsystems; reactions are grouped by the subsystem or pathway that their identifiers have in BiGG, VMH, KEGG or MetaCyc, so a group may be only a fragment of its pathway.
Gene identifiers with a prefix, such as gva:HMPREF0424_0359, appear to be sequence matches in KEGG and can belong to other species.

- H2O + Acetyl-CoA + Acetoacetyl-CoA → CoA + HMG-CoA + H+ in the cytosol. Hydroxymethylglutaryl Coa Synthase, Mitochondrial (EC 2.3.3.10, 4.1.3.5), encoded by gva:HMPREF0424_0359.
Subsystem: Synthesis and degradation of ketone bodies

- L-Alanine ⇌ D-Alanine in the cytosol. ALAR (EC 5.1.1.1), encoded by gvg:HMPREF0421_20911 or coa:DR71_1499.
- ATP + 2 D-Alanine → Ala-Ala + ADP + Phosphate + H+ in the cytosol. ALAALAr (EC 6.3.2.4), encoded by gva:HMPREF0424_1233.
Subsystem: D-Alanine metabolism

- Molybdopterin + ATP ⇌ 5'-O-{[({[(5aR,8R,9aR)-2-amino-4-oxo-6-sulfanyl-7-sulfido-3,5,5a,8,9a,10-hexahydro-4H-pyrano[3,2-g]pteridin-8-yl]methoxy}phosphinato)oxy]phosphinato}adenosine + PPi in the cytosol. ATP:molybdopterin adenylyltransferase (EC 2.7.7.75), encoded by bbay:A4V04_07180.
- Molybdate + H+ + 5'-O-{[({[(5aR,8R,9aR)-2-amino-4-oxo-6-sulfanyl-7-sulfido-3,5,5a,8,9a,10-hexahydro-4H-pyrano[3,2-g]pteridin-8-yl]methoxy}phosphinato)oxy]phosphinato}adenosine ⇌ Mo-molybdopterin + H2O + AMP in the cytosol. Adenylyl-Molybdopterin:Molybdate Molybdate Transferase (Amp-Forming) (EC 2.10.1.1), encoded by lxl:KDY119_02433 or iva:Isova_2221 or aai:AARI_04680.
Subsystem: molybdenum cofactor biosynthesis

- cis-3-Chloro-2-propene-1-ol + NAD ⇌ cis-3-Chloroallyl aldehyde + NADH + H+ in the cytosol. cis-3-Chloro-2-propene-1-ol:NAD+ oxidoreductase (EC 1.1.1.1), encoded by gvg:HMPREF0421_21285 or gvh:HMPREF9231_0240.
- Ethyne + H2O + ATP + H+ + Reducedferredoxin ⇌ Ethylene + ADP + Phosphate + Oxidizedferredoxin in the cytosol. Reduced Ferredoxin:Acetylene Oxidoreductase (Atp-Hydrolysing) (EC 1.18.6.1), encoded by ehl:EHLA_0587.
Subsystem: Chloroalkane and chloroalkene degradation

- (2-Naphthyl)methanol + NAD ⇌ 2-Naphthaldehyde + NADH + H+ in the cytosol. Alcohol:Nad+ Oxidoreductase (EC 1.1.1.1), encoded by gvg:HMPREF0421_21285 or gvh:HMPREF9231_0240.
- 1-Naphthalenemethanol + NAD ⇌ 1-Naphthaldehyde + NADH + H+ in the cytosol. 1-Hydroxymethylnaphthalene:Nad+ Oxidoreductase (EC 1.1.1.1), encoded by gvg:HMPREF0421_21285 or gvh:HMPREF9231_0240.
Subsystem: Naphthalene degradation

- Butanal + NAD + CoA ⇌ Butyryl-CoA + NADH + H+ in the cytosol. butanal dehydrogenase (EC 1.2.1.10, 1.2.1.57, 1.2.1.87), encoded by gvg:HMPREF0421_21285 or gvh:HMPREF9231_0240.
- 4-Oxobutanoate + NADH + H+ ⇌ 4-Hydroxybutanoate + NAD in the cytosol. 4-Hydroxybutanoate:NAD+ oxidoreductase (EC 1.1.1.61, 1.2.1.16), encoded by gva:HMPREF0424_0561.
Subsystem: Butanoate metabolism

- UTP + Glucose-1-phosphate ⇌ UDP-glucose + PPi in the cytosol. GALU (EC 2.7.7.9), encoded by gvh:HMPREF9231_0746.
Subsystem: Pentose and glucuronate interconversions

- Carbamate + ATP ⇌ ADP + Carbamoylphosphate in the cytosol. ATP:carbamate phosphotransferase (EC 2.7.2.2), encoded by gvh:HMPREF9231_0806 or gva:HMPREF0424_0918 or haxi:HAALTHF_04080n.
- N2 + 16 H2O + 16 ATP + 8 Reducedferredoxin ⇌ H2 + 16 ADP + 16 Phosphate + 2 NH3 + 6 H+ + 8 Oxidizedferredoxin in the cytosol. reduced ferredoxin:dinitrogen oxidoreductase (ATP-hydrolysing) (EC 1.18.6.1), encoded by ehl:EHLA_0587.
Subsystem: Nitrogen metabolism

- Estrone 3-sulfate + H2O → Estrone + Sulfate + H+ in the cytosol. Estrone 3-sulfate sulfohydrolase (EC 3.1.6.1, 3.1.6.2), encoded by vir:X953_15095.
Subsystem: Steroid hormone biosynthesis

- O-Acetyl-L-serine + Selenide ⇌ Selenocysteine + Acetate in the cytosol. O3-Acetyl-L-serine acetate-lyase (adding hydrogen sulfide) (EC 2.5.1.47), encoded by pfla:Pflav_073950.
Subsystem: superpathway of seleno-compound metabolism

- 3-Ketolactose + H2O ⇌ beta-D-Glucose + 3-Keto-beta-D-galactose in the cytosol. 3-Ketolactose Hydrolase (EC 3.2.1.23), encoded by stv:V470_03170 or bbi:BBIF_0507 or lrs:PX52LOC_03356 or alus:STSP2_02529.
Subsystem: lactose degradation II

- NH3 + Toxopyrimidine → (4-amino-2-methylpyrimidin-5-yl)methanaminium + H2O + H+ in the cytosol. 4-amino-5-aminomethyl-2-methylpyrimidine aminohydrolase (EC 3.5.99.2), encoded by gvh:HMPREF9231_0569.
Subsystem: base-degraded thiamine salvage

- Ribose ⇌ beta-D-Ribofuranose in the cytosol. D-Ribose Pyranase (EC 5.-.-.-, 5.4.99.-, 5.4.99.62), encoded by gvg:HMPREF0421_20201.
Subsystem: ribose phosphorylation

- beta-D-Glucosyl-2-coumarinate + H2O ⇌ 2-Coumarinate + beta-D-Glucose in the cytosol. Beta-D-Glucosyl-2-Coumarinate Glucohydrolase (EC 3.2.1.21), encoded by now:GBF35_11770.
Subsystem: Phenylpropanoid biosynthesis

- BIOT + ATP → Biotinyl-5-AMP + PPi in the cytosol. Biotin:CoA ligase (AMP-forming) (EC 6.2.1.11, 6.3.4.10, 6.3.4.11), encoded by gva:HMPREF0424_1201.
- Apo-[carboxylase] + Biotinyl-5-AMP ⇌ Holo-[carboxylase] + AMP + 2 H+ in the cytosol. Biotinyl-5'-AMP:apo-[carboxylase] ligase (AMP-forming) (EC 6.3.4.10, 6.3.4.11, 6.3.4.15), encoded by gva:HMPREF0424_1201.
Subsystem: Biotin metabolism

- Glu-tRNA(Gln) + H2O + ATP + L-Glutamine ⇌ Gln-tRNA(Gln) + ADP + Phosphate + L-Glutamate + H+ in the cytosol. Glu-Trna(Gln):L-Glutamine Amido-Ligase(Adp-Forming) (EC 6.3.5.7), encoded by gvg:HMPREF0421_20065 or gvg:HMPREF0421_20063 or gvg:HMPREF0421_20064.
- Asn-tRNA(Asn) + ADP + Phosphate + L-Glutamate + 2 H+ ⇌ Asp-tRNA(Asn) + H2O + ATP + L-Glutamine in the cytosol. Asp-tRNA(Asn):L-glutamine amido-ligase (ADP-forming) (EC 6.3.5.6), encoded by gvg:HMPREF0421_20065 or gvg:HMPREF0421_20063 or gvg:HMPREF0421_20064.
Subsystem: Aminoacyl-tRNA biosynthesis

- Acrylamide + H2O → Acrylate + NH3 in the cytosol. Acrylamidase (EC 3.5.1.4), encoded by lagg:B0E33_10030.
Subsystem: Styrene degradation

- Indole-3-acetamide + H2O → Indoleacetate + NH3 in the cytosol. Indole Acetamide Hydrolase (EC 3.5.1.4), encoded by lagg:B0E33_10030.
Subsystem: Tryptophan metabolism

- Acetyl-CoA + Butyryl-CoA ⇌ 3-Oxohexanoyl-CoA + CoA in the cytosol. Acetyl-Coa C-Acyltransferase, Putative / 3-Ketoacyl-Coa Thiolase, Putative (EC 2.3.1.16, 2.3.1.9), encoded by gva:HMPREF0424_0362.
Subsystem: Fatty acid elongation

- L-Ascorbate + Protein N-pros-phosphohistidine ⇌ L-Ascorbate 6-phosphate + Protein histidine in the cytosol. rxn07486 (EC 2.7.1.69), encoded by gva:HMPREF0424_0633.
Subsystem: Ascorbate and aldarate metabolism

- L-Tyrosine + 2-Oxoglutarate ⇌ L-Glutamate + p-hydroxyphenylpyruvate in the cytosol. Tyrosine Transaminase (EC 2.6.1.1, 2.6.1.5, 2.6.1.57), encoded by gva:HMPREF0424_1220.
- (R)-3-(4-Hydroxyphenyl)lactate ⇌ H2O + 4-Coumarate in the cytosol. 3-(4-hydroxyphenyl)lactate hydro-lyase (4-coumarate-forming) (EC 4.2.1.-), no gene assigned.
Subsystem: Ubiquinone and other terpenoid-quinone biosynthesis

- H+ + H2CO3 ⇌ H2O + CO2 in the cytosol. Carbonic acid hydro-lyase (EC 4.2.1.1), encoded by gvh:HMPREF9231_0030.
Subsystem: cyanate degradation

- R-S-Cysteinylglycine + H2O ⇌ R-S-Alanine + Glycine in the cytosol. Cytosol Aminopeptidase (EC 3.4.11.1, 3.4.11.2, 3.4.11.23), encoded by gvg:HMPREF0421_21190.
- Cys-Gly + H2O ⇌ Glycine + L-Cysteine in the cytosol. L-cysteinylglycine dipeptidase (EC 3.4.11.1, 3.4.11.2, 3.4.11.23), encoded by gvg:HMPREF0421_21190.
Subsystem: Glutathione metabolism

- 2-Phosphoglycolate + H2O → Glycolate + Phosphate in the cytosol. Phosphoglycolate Phosphatase, Glyoxysomal (EC 3.1.3.18), encoded by cgy:CGLY_10085 or gvg:HMPREF0421_20820.
- NAD + Glycine + Tetrahydrofolate ⇌ NADH + CO2 + NH3 + 5-10-Methylenetetrahydrofolate in the cytosol. Aminomethyltransferase (EC 1.4.4.2, 1.8.1.4, 2.1.2.10), no gene assigned.
Subsystem: Glyoxylate and dicarboxylate metabolism

- Aminofructose 6-phosphate + ribose-5-phosphate ⇌ Iminoerythrose 4-phosphate + Sedoheptulose7-phosphate in the cytosol. 1-deoxy-1-imino-D-erythrose 4-phosphate synthase (EC 2.2.1.1), encoded by apv:Apar_0129.
Subsystem: Biosynthesis of ansamycins

- D-fructose-6-phosphate + Glyceraldehyde3-phosphate ⇌ D-Xylulose5-phosphate + D-Erythrose4-phosphate in the cytosol. Transketolase, Putative (EC 2.2.1.1), encoded by apv:Apar_0129.
- Glycerone-phosphate + D-Erythrose4-phosphate ⇌ Sedoheptulose 1,7-bisphosphate in the cytosol. Sedoheptulose 1,7-Bisphosphate D-Glyceraldehyde-3-Phosphate-Lyase (EC 4.1.2.-, 4.1.2.13), encoded by gvg:HMPREF0421_20056.
Subsystem: Carbon fixation in photosynthetic organisms

- Inositol 1-phosphate + H2O → L-Inositol + Phosphate in the cytosol. 1D-myo-Inositol 1-phosphate phosphohydrolase (EC 3.1.3.25), encoded by gva:HMPREF0424_0896.
- Inositol 4-phosphate + H2O → Phosphate + L-Inositol in the cytosol. 1D-myo-Inositol 4-phosphate phosphohydrolase (EC 3.1.3.25), encoded by gva:HMPREF0424_0896.
Subsystem: Inositol phosphate metabolism

- Alkanesulfonate + FMNH2 + O2 ⇌ H2O + FMN + Sulfite + RCHO in the cytosol. alkanesulfonate, reduced-FMN:oxygen oxidoreductase (EC 1.14.14.5), encoded by pam:PANA_1376.
Subsystem: Sulfur metabolism

- L-Glutamine + Chorismate ⇌ 2-amino-2-deoxyisochorismic acid + L-Glutamate in the cytosol. (2S)-2-Amino-4-Deoxychorismate:L-Glutamate Aminotransferase (EC 2.6.1.86), encoded by mste:MSTE_00260.
Subsystem: phenazine-1-carboxylate biosynthesis

- UDP-N-acetylglucosamine + Undecaprenylphosphate ⇌ Undecaprenyl diphospho N-acetyl-glucosamine + UMP in the cytosol. Udp-N-Acetyl-D-Glucosamine:Undecaprenyl-Phosphate N-Acetyl-D-Glucosamine Phosphotransferase (EC 2.7.8.33), encoded by gva:HMPREF0424_1083.
Subsystem: enterobacterial common antigen biosynthesis

- NADH-P-OR-NOP + O2 + 3 H+ + Anthranilate ⇌ Catechol + NAD(P)+ + CO2 + NH3 in the cytosol. Anthranilate Hydroxylase (EC 1.14.12.1), no gene assigned.
Subsystem: indole-3-acetate degradation

- 4-Coumarate + H2O ⇌ p-Hydroxybenzaldehyde + Acetate in the cytosol. RXN-8871 (EC 3.5.1.-), no gene assigned.
Subsystem: vanillin biosynthesis I

- 8 Reduced-ferredoxins + 16 H2O + 16 ATP + N2 ⇌ 8 Oxidized-ferredoxins + 16 ADP + 16 Phosphate + 2 NH3 + 6 H+ + H2 in the cytosol. NITROGENASE-RXN (EC 1.18.6.1), no gene assigned.
Subsystem: nitrogen fixation I (ferredoxin)

- Pyruvate + Hypotaurine ⇌ 2-sulfinoacetaldehyde + L-Alanine in the cytosol. rxn42436_c (EC 2.6.1.77), no gene assigned.
- 2-sulfinoacetaldehyde + H2O ⇌ Acetaldehyde + Sulfite in the cytosol. rxn44232_c, no gene assigned.
Subsystem: hypotaurine degradation

- UDP-N-acetyl-D-mannosamine + Undecaprenyl diphospho N-acetyl-glucosamine ⇌ N-Acetyl-beta-D-mannosaminyl-1,4-N-acetyl-D- glucosaminyldiphosphoundecaprenol + UDP in the cytosol. Udp-N-Acetyl-D-Mannosamine:N-Acetyl-Beta-D-Glucosaminyldiphosphoundecaprenol Beta-1,4-N-Acetylmannosaminyltransferase (EC 2.4.1.187), no gene assigned.
Subsystem: poly(ribitol phosphate) wall teichoic acid biosynthesis I (B. subtilis)

- fructoselysine + ATP ⇌ Fructoselysine 6-phosphate + ADP + H+ in the cytosol. rxn11510 (EC 2.7.1.-, 2.7.1.218), no gene assigned.
Subsystem: fructoselysine and psicoselysine degradation

- Nitrite [extracellular] + Nitrate [extracellular] ⇌ Nitrite [cytosol] + Nitrate [cytosol]. Trans-Rxn0-239.Cp, no gene assigned.
Subsystem: nitrate reduction I (denitrification)

- 3 FADH2 + 4,4'-Diaponeurosporene → Dehydrosqualene + 3 FAD in the cytosol. 4,4'-Diapophytoene:Fad Oxidoreductase (EC 1.3.8.o), no gene assigned.
- Dehydrosqualene → 4,4'-Diaponeurosporene + 6 H+ in the cytosol. 4,4'-Diapophytoene:Fad Oxidoreductase (EC 1.3.8.2), no gene assigned.
Subsystem: Carotenoid biosynthesis

- (2S)-2,3-bis{[(3R,7R,11R)-3,7,11,15-tetramethylhexadecyl]oxy}propyl phosphate + 8 NAD(P)+ ⇌ 2,3-Bis-O-(geranylgeranyl)glycerol 1-phosphate + 8 H+ + 8 NADH-P-OR-NOP in the cytosol. rxn46348_c (EC 1.3.1.101), no gene assigned.
- 16 Oxidized-ferredoxins + (2S)-2,3-bis{[(3R,7R,11R)-3,7,11,15-tetramethylhexadecyl]oxy}propyl phosphate ⇌ 16 H+ + 2,3-Bis-O-(geranylgeranyl)glycerol 1-phosphate + 16 Reduced-ferredoxins in the cytosol. rxn45744_c, no gene assigned.
Subsystem: archaetidylserine and archaetidylethanolamine biosynthesis

- Glycerol-3-phosphate + strcoa ⇌ 1-octadecanoyl-sn-glycerol 3-phosphate + CoA in the cytosol. Acyl-Coa:Sn-Glycerol-3-Phosphate 1-O-Acyltransferase (EC 2.3.1.15), no gene assigned.
Subsystem: superpathway of phospholipid biosynthesis I (bacteria)

- 3 H+ + H2S + L-Aspartate4-semialdehyde + 2 Reduced-ferredoxins ⇌ H2O + Homocysteine + 2 Oxidized-ferredoxins in the cytosol. rxn41427_c (EC 2.8.1.m), no gene assigned.
Subsystem: L-methionine biosynthesis IV (archaea)

- Protocatechuate + H+ → CO2 + Catechol in the cytosol. 3,4-Dihydroxybenzoate Carboxy-Lyase (Catechol-Forming) (EC 4.1.1.63), no gene assigned.
Subsystem: Benzoate degradation

- H2O + ATP + 7 H+ + N2 + 6 Reduced-flavodoxins ⇌ ADP + Phosphate + 2 NH3 + 6 Oxidized-flavodoxins in the cytosol. Reduced Flavodoxin:Dinitrogen Oxidoreductase (Atp-Hydrolysing) (EC 1.19.6.1), no gene assigned.
- 16 H2O + 16 ATP + N2 + 4 Reduced-flavodoxins ⇌ 16 ADP + 16 Phosphate + 2 NH3 + 6 H+ + H2 + 4 Oxidized-flavodoxins in the cytosol. rxn46323_c (EC 1.19.6.1), no gene assigned.
Subsystem: nitrogen fixation II (flavodoxin)

- 2 N5-formyl-N5-hydroxy-L-ornithine + L-2,4-Diaminobutyrate + L-Glutamate + L-Lysine + L-Arginine + 2 L-Serine + L-Tyrosine + 2 L-Threonine ⇌ ferribactin + 12 H2O in the cytosol. RXN-11126, no gene assigned.
- 11 ATP + L-Glutamate + L-Lysine + L-Arginine + 2 L-Serine + L-Tyrosine + 2 L-Threonine + L-2,4-Diaminobutyrate + 2 N5-formyl-N5-hydroxy-L-ornithine ⇌ H2O + 11 PPi + 11 AMP + 22 H+ + ferribactin in the cytosol. rxn42091_c, no gene assigned.
Subsystem: pyoverdine I biosynthesis

- 4-Coumaroyl-CoA + 2 H+ + 3 Malonyl-CoA → Isosalipurpol + 4 CoA + 3 CO2 in the cytosol. Malonyl-CoA:4-Coumaroyl-CoA malonyltransferase(cyclizing) (EC 2.3.1.74), no gene assigned.
Subsystem: Flavonoid biosynthesis

- H+ + p-hydroxyphenylpyruvate + NADH-P-OR-NOP ⇌ (R)-3-(4-Hydroxyphenyl)lactate + NAD(P)+ in the cytosol. (R)-Aromatic Lactate Dehydrogenase (EC 1.1.1.222, 1.1.1.237), no gene assigned.
Subsystem: rosmarinic acid biosynthesis I

- 2 NO ⇌ O2 + N2 in the cytosol. R09996, no gene assigned.
Subsystem: nitrite-dependent anaerobic methane oxidation

- Resveratrol + O2 → Protocatechualdehyde + p-Hydroxybenzaldehyde in the cytosol. RXN-11899 (EC 1.13.11.-), no gene assigned.
Subsystem: resveratrol degradation

- H2O + 2 H+ + Citrulline ⇌ CO2 + NH3 + Ornithine in the cytosol. L-Citrulline N5-carbamoyldihydrolase (EC 3.5.1.20), no gene assigned.
Subsystem: L-proline biosynthesis II (from arginine)

- NAD + 2 H2 + 2 Oxidized-ferredoxins ⇌ NADH + 3 H+ + 2 Reduced-ferredoxins in the cytosol. bifurcating [FeFe] hydrogenase (EC 1.12.1.4), no gene assigned.
Subsystem: hydrogen production I

- 3 H+ + 3 Malonyl-CoA + 4-Coumaroyl-CoA → Resveratrol + 4 CoA + 4 CO2 in the cytosol. Malonyl-CoA:4-coumaroyl-CoA malonyltransferase (cyclizing) (EC 2.3.1.95), no gene assigned.
Subsystem: Stilbenoid, diarylheptanoid and gingerol biosynthesis

- 2 Fe2+ [extracellular] ⇌ 2 Fe2+ [cytosol]. RXN-9458.ce, no gene assigned.
Subsystem: iron reduction and absorption